Hydrogen sulfide biosynthesis in Niallia circulans

Class: Sulfur metabolism. Proteins placed by automatic annotation (unreviewed entries).

Sub-pathway: sulfite from sulfate
Step 1 of 3: sulfate adenylyltransferase (EC 2.7.7.4). Genes: sat (ABW02_25265, A0A0J1HRV1)
  sulfate + ATP + H(+) = adenosine 5'-phosphosulfate + diphosphate [RHEA:18133]
Step 2 of 3: adenylyl-sulfate kinase (EC 2.7.1.25). Genes: cysC (ABW02_25270, A0A0J1HRS9)
  adenosine 5'-phosphosulfate + ATP = 3'-phosphoadenylyl sulfate + ADP + H(+) [RHEA:24152]

Sub-pathway: hydrogen sulfide from sulfite (NADPH route)
Step 1 of 1: assimilatory sulfite reductase (NADPH) (EC 1.8.1.2). Genes: cysI (ABW02_25230, A0A0J1HRT8)
  hydrogen sulfide + 3 NADP(+) + 3 H2O = sulfite + 3 NADPH + 4 H(+) [RHEA:13801]
